Phenylalanine, tyrosine and tryptophan biosynthesis - Vibrio scophthalmi
KEGG pathway vsc00400
Organism: Vibrio scophthalmi (Prokaryotes > Bacteria > other Gammaproteobacteria > Vibrio)
The steps and any description are KEGG's general ones. This genome's genes are matched to them by orthology.
Class: Metabolism > Amino acid metabolism

Shikimate pathway, phosphoenolpyruvate + erythrose-4P => chorismate (module M00022, complete in this genome)
1. Phosphoenolpyruvate + D-Erythrose 4-phosphate => 2-Dehydro-3-deoxy-D-arabino-heptonate 7-phosphate. Phosphoenolpyruvate + D-Erythrose 4-phosphate + H2O <=> 2-Dehydro-3-deoxy-D-arabino-heptonate 7-phosphate + Orthophosphate (R01826, EC 2.5.1.54). Catalysed by 3-deoxy-7-phosphoheptulonate synthase: aroF (VSVS12_00772), VSVS12_01655, VSVS12_04219.
2. 2-Dehydro-3-deoxy-D-arabino-heptonate 7-phosphate => 3-Dehydroquinate. 2-Dehydro-3-deoxy-D-arabino-heptonate 7-phosphate <=> 3-Dehydroquinate + Orthophosphate (R03083, EC 4.2.3.4). Catalysed by 3-dehydroquinate synthase: aroB (VSVS12_00442).
3. 3-Dehydroquinate <=> 3-Dehydroshikimate. 3-Dehydroquinate <=> 3-Dehydroshikimate + H2O (R03084, EC 4.2.1.10). Catalysed by 3-dehydroquinate dehydratase II: aroQ (VSVS12_02979).
4. 3-Dehydroshikimate <=> Shikimate. Shikimate + NADP+ <=> 3-Dehydroshikimate + NADPH + H+ (R02413, EC 1.1.1.25). Catalysed by shikimate dehydrogenase: aroE (VSVS12_00263).
5. Shikimate => Shikimate 3-phosphate. ATP + Shikimate <=> ADP + Shikimate 3-phosphate (R02412, EC 2.7.1.71). Catalysed by shikimate kinase: aroK (VSVS12_00441).
6. Shikimate 3-phosphate <=> 5-O-(1-Carboxyvinyl)-3-phosphoshikimate. Phosphoenolpyruvate + Shikimate 3-phosphate <=> Orthophosphate + 5-O-(1-Carboxyvinyl)-3-phosphoshikimate (R03460, EC 2.5.1.19). Catalysed by 3-phosphoshikimate 1-carboxyvinyltransferase: aroA (VSVS12_02196).
7. 5-O-(1-Carboxyvinyl)-3-phosphoshikimate => Chorismate. 5-O-(1-Carboxyvinyl)-3-phosphoshikimate <=> Chorismate + Orthophosphate (R01714, EC 4.2.3.5). Catalysed by chorismate synthase: aroC (VSVS12_02288).

Tryptophan biosynthesis, chorismate => tryptophan (module M00023, complete in this genome)
1. Chorismate => Anthranilate. Chorismate + Ammonia <=> Anthranilate + Pyruvate + H2O (R00985, EC 4.1.3.27). Catalysed by anthranilate synthase component I: trpE (VSVS12_01416); anthranilate synthase component II: VSVS12_01415. Alternatively: Chorismate + L-Glutamine <=> Anthranilate + Pyruvate + L-Glutamate (R00986, EC 4.1.3.27). Catalysed by anthranilate synthase component I: trpE; anthranilate synthase component II: VSVS12_01415.
2. Anthranilate <=> N-(5-Phospho-D-ribosyl)anthranilate. N-(5-Phospho-D-ribosyl)anthranilate + Diphosphate <=> Anthranilate + 5-Phospho-alpha-D-ribose 1-diphosphate (R01073, EC 2.4.2.18). Catalysed by anthranilate phosphoribosyltransferase: trpD (VSVS12_01414).
3. N-(5-Phospho-D-ribosyl)anthranilate <=> 1-(2-Carboxyphenylamino)-1-deoxy-D-ribulose 5-phosphate (R03509, EC 5.3.1.24). Catalysed by indole-3-glycerol phosphate synthase / phosphoribosylanthranilate isomerase: VSVS12_01413.
4. 1-(2-Carboxyphenylamino)-1-deoxy-D-ribulose 5-phosphate <=> Indoleglycerol phosphate. 1-(2-Carboxyphenylamino)-1-deoxy-D-ribulose 5-phosphate <=> Indoleglycerol phosphate + CO2 + H2O (R03508, EC 4.1.1.48). Catalysed by indole-3-glycerol phosphate synthase / phosphoribosylanthranilate isomerase: VSVS12_01413.
5. Indoleglycerol phosphate <=> L-Tryptophan. L-Serine + Indoleglycerol phosphate <=> L-Tryptophan + D-Glyceraldehyde 3-phosphate + H2O (R02722, EC 4.2.1.20). Catalysed by tryptophan synthase alpha chain: trpA (VSVS12_01411); tryptophan synthase beta chain: trpB (VSVS12_01412).

Phenylalanine biosynthesis, chorismate => phenylpyruvate => phenylalanine (module M00024, complete in this genome)
1. Chorismate <=> Prephenate (R01715, EC 5.4.99.5). Catalysed by chorismate mutase / prephenate dehydratase: pheA (VSVS12_00782); chorismate mutase / prephenate dehydrogenase: tyrA (VSVS12_00773).
2. Prephenate => Phenylpyruvate. Prephenate <=> Phenylpyruvate + H2O + CO2 (R01373, EC 4.2.1.51). Catalysed by chorismate mutase / prephenate dehydratase: pheA.
3. Phenylpyruvate <=> L-Phenylalanine. L-Phenylalanine + 2-Oxoglutarate <=> Phenylpyruvate + L-Glutamate (R00694, EC 2.6.1.1, 2.6.1.57, 2.6.1.9). Catalysed by aspartate aminotransferase: VSVS12_03832; histidinol-phosphate aminotransferase: hisC (VSVS12_02062); aromatic-amino-acid transaminase: aspC (VSVS12_01914).

Tyrosine biosynthesis, chorismate => HPP => tyrosine (module M00025, complete in this genome)
1. Chorismate <=> Prephenate. Reaction R01715 (pheA, tyrA), as in step 1 of module M00024.
2. Prephenate <=> 3-(4-Hydroxyphenyl)pyruvate. Prephenate + NAD+ <=> 3-(4-Hydroxyphenyl)pyruvate + CO2 + NADH + H+ (R01728, EC 1.3.1.12). Catalysed by chorismate mutase / prephenate dehydrogenase: tyrA.
3. 3-(4-Hydroxyphenyl)pyruvate <=> L-Tyrosine. L-Tyrosine + 2-Oxoglutarate <=> 3-(4-Hydroxyphenyl)pyruvate + L-Glutamate (R00734, EC 2.6.1.1, 2.6.1.57, 2.6.1.9). Catalysed by aspartate aminotransferase: VSVS12_03832; histidinol-phosphate aminotransferase: hisC; aromatic-amino-acid transaminase: aspC.

Further reactions
Prephenate => L-Arogenate. Oxaloacetate + L-Arogenate <=> L-Aspartate + Prephenate (R01731, EC 2.6.1.57). Catalysed by aromatic-amino-acid transaminase: aspC.
L-Arogenate => L-Phenylalanine. L-Arogenate <=> L-Phenylalanine + H2O + CO2 (R00691, EC 4.2.1.51). Catalysed by chorismate mutase / prephenate dehydratase: pheA.
Indoleglycerol phosphate <=> Indole. Indoleglycerol phosphate <=> Indole + D-Glyceraldehyde 3-phosphate (R02340, EC 4.2.1.20). Catalysed by tryptophan synthase alpha chain: trpA; tryptophan synthase beta chain: trpB.
Indole => L-Tryptophan. L-Serine + Indole <=> L-Tryptophan + H2O (R00674, EC 4.2.1.20). Catalysed by tryptophan synthase alpha chain: trpA; tryptophan synthase beta chain: trpB.
L-Phenylalanine => L-Tyrosine. Tetrahydrobiopterin + L-Phenylalanine + Oxygen <=> Dihydrobiopterin + L-Tyrosine + H2O (R01795, EC 1.14.16.1). Catalysed by phenylalanine-4-hydroxylase: phhA (VSVS12_03581).

Modules complete in this genome
Shikimate pathway, phosphoenolpyruvate + erythrose-4P => chorismate (M00022)
Tryptophan biosynthesis, chorismate => tryptophan (M00023)
Phenylalanine biosynthesis, chorismate => phenylpyruvate => phenylalanine (M00024)
Tyrosine biosynthesis, chorismate => HPP => tyrosine (M00025)
